EMBL GEMs Bordetella avium 197N: Nucleotides and nucleic acids
Organism: Bordetella avium 197N
3 reactions.
The model file names no subsystems; reactions are grouped by the subsystem or pathway that their identifiers have in BiGG, VMH, KEGG or MetaCyc, so a group may be only a fragment of its pathway.

- ATP + Deoxycytidine -> ADP + DCMP + H+ in the cytosol. Deoxycytidine kinase (EC 2.7.1.145, 2.7.1.213, 2.7.1.74), no gene assigned.
- ATP + Deoxyinosine -> ADP + DIMP in the cytosol. Deoxyinosine kinase, no gene assigned.
- 2 H2O + O2 + Urate -> Allantoin + CO2 + Hydrogen peroxide in the cytosol. Uricase (EC 1.7.3.3), no gene assigned.